One subsystem of AGORA2 Nesterenkonia massiliensis NP1, a genome-scale metabolic model of Nesterenkonia massiliensis NP1, version 2.01: 4 reactions and 2 genes.
Reactions are grouped by the subsystem they have in other AGORA2 strains.

1. Aminobutyraldehyde Dehydrogenase, EC 1.2.1.-, 1.2.1.19, 1.2.1.3
   4-Aminobutanal + H2O + NAD+ → 4-Aminobutanoate + 2 H+ + NADH  (cytoplasm)
   Genes: TX78_RS06725
   Rhea 19108; KEGG R02549; MetaNetX MNXR95191

2. 4-Aminobutyraldehyde:nad[c]+ oxidoreductase, EC 1.2.1.3
   4-Aminobutanal + H2O + NADP+ ⇌ 4-Aminobutanoate + 2 H+ + NADPH  (cytoplasm)
   Genes: TX78_RS06725
   MetaNetX MNXR14923

3. Aspartate 1-Decarboxylase, EC 4.1.1.11, 4.1.1.15
   L-aspartate + H+ → beta-alanine + CO2  (cytoplasm)
   Genes: TX78_RS12090
   Rhea 19500; KEGG R00489; MetaNetX MNXR96077

4. Beta-Aminopropion Aldehyde:NAD+ Oxidoreductase
   beta-Aminopropion aldehyde + H2O + NAD+ → beta-alanine + 2 H+ + NADH  (cytoplasm)
   Genes: TX78_RS06725
   MetaNetX MNXR95891

Genes: TX78_RS06725, TX78_RS12090

Subsystem: Beta-alanine metabolism